Riboflavin biosynthesis in Desulfonema ishimotonii

Class: Cofactor biosynthesis. Proteins placed by automatic annotation (unreviewed entries).

Sub-pathway: 2-hydroxy-3-oxobutyl phosphate from D-ribulose 5-phosphate
Step 1 of 1: 3,4-dihydroxy-2-butanone-4-phosphate synthase (EC 4.1.99.12). Genes: ribB (DENIS_3007, A0A401FYL3)
  D-ribulose 5-phosphate = (2S)-2-hydroxy-3-oxobutyl phosphate + formate + H(+) [RHEA:18457]
Step 1 of 1: 3,4-dihydroxy-2-butanone-4-phosphate synthase (EC 4.1.99.12); GTP cyclohydrolase II (EC 3.5.4.25). Genes: ribBA (DENIS_0629, A0A401FRV3)
  D-ribulose 5-phosphate = (2S)-2-hydroxy-3-oxobutyl phosphate + formate + H(+) [RHEA:18457]
  GTP + 4 H2O = 2,5-diamino-6-hydroxy-4-(5-phosphoribosylamino)-pyrimidine + formate + 2 phosphate + 3 H(+) [RHEA:23704]

Sub-pathway: 5-amino-6-(D-ribitylamino)uracil from GTP
Step 2 of 4: diaminohydroxyphosphoribosylaminopyrimidine deaminase (EC 3.5.4.26); 5-amino-6-(5-phosphoribosylamino)uracil reductase (EC 1.1.1.193). Genes: DENIS_0627 (A0A401FRU8)
  2,5-diamino-6-hydroxy-4-(5-phosphoribosylamino)-pyrimidine + H2O + H(+) = 5-amino-6-(5-phospho-D-ribosylamino)uracil + NH4(+) [RHEA:21868]
  5-amino-6-(5-phospho-D-ribitylamino)uracil + NADP(+) = 5-amino-6-(5-phospho-D-ribosylamino)uracil + NADPH + H(+) [RHEA:17845]

Sub-pathway: riboflavin from 2-hydroxy-3-oxobutyl phosphate and 5-amino-6-(D-ribitylamino)uracil
Step 1 of 2: 6,7-dimethyl-8-ribityllumazine synthase (EC 2.5.1.78). Genes: ribH (DENIS_0630, A0A401FRT7)
  (2S)-2-hydroxy-3-oxobutyl phosphate + 5-amino-6-(D-ribitylamino)uracil = 6,7-dimethyl-8-(1-D-ribityl)lumazine + phosphate + 2 H2O + H(+) [RHEA:26152]
